Central Metabolism in Mycobacterium wolinskyi ATCC 700010
Subsystem of EMBL GEMs Mycobacterium wolinskyi ATCC 700010, a genome-scale metabolic model of Mycobacterium wolinskyi ATCC 700010. It holds 4 reactions and 9 genes.
The model file names no subsystems; reactions are grouped by the subsystem or pathway that their identifiers have in BiGG, VMH, KEGG or MetaCyc, so a group may be only a fragment of its pathway.

1. Gamma-hydroxybutyrate dehydrogenase (NADPH) (GHBDHy), EC 1.1.1.-, 1.1.1.
   H+ + NADPH + Succinic semialdehyde <-> Gamma-hydroxybutyrate + NADP+  (cytosol)
   Genes: WP_085142885.1

2. Isobutyryl-CoA mutase (IBTMr), EC 5.4.99.13
   Butanoyl-CoA <-> Isobutyryl-CoA  (cytosol)
   Genes: WP_067858070.1 and WP_085143809.1

3. Inositol 2-dehydrogenase (INS2D), EC 1.1.1.18
   Myo-Inositol + NAD+ -> H+ + NADH + 2-Inosose  (cytosol)
   Genes: WP_085146268.1 or WP_085148543.1

4. 3-oxoacid CoA-transferase (Succinyl-CoA: acetoacetate) (OCOAT1), EC 2.8.3.5
   Acetoacetate + Succinyl-CoA -> Acetoacetyl-CoA + Succinate  (cytosol)
   Genes: WP_085144290.1 or WP_085147196.1 or (WP_085144522.1 and WP_085144523.1)